Organism: Glycine max
Source: MapMan bin assignment (PLAZA 5.0)

Genes assigned to this bin (2):
- LOC100795264 (probable galacturonosyltransferase 7)
- LOC100807309 (probable galacturonosyltransferase 7)

MapMan bin: Cell wall organisation > pectin > homogalacturonan > biosynthesis > GAUT1:GAUT7 galacturonosyltransferase heterodimer > component GAUT7
Identifier: 21.3.1.1.1.2
Parent bin: Cell wall organisation > pectin > homogalacturonan > biosynthesis > GAUT1:GAUT7 galacturonosyltransferase heterodimer
